Target: SCARA3
Organism: Homo sapiens
Evidence: text mining, prediction, high-throughput screens or automatic expansion of pathway diagrams; not curated as such by hand
Identifier: Q6AZY7
Protein name: Scavenger receptor class A member 3

Text-mined or predicted regulation:
1. Transcription factors without a cited paper, each regulates transcription of SCARA3: CTCF, EGR1, FOXA1, HNF4A, RUNX1, STAT1, TFAP2C [PAZAR, DoRothEA confidence D]